Fluorobenzoate degradation - Pseudoalteromonas tunicata
KEGG pathway ptu00364
Organism: Pseudoalteromonas tunicata (Prokaryotes > Bacteria > other Gammaproteobacteria > Pseudoalteromonas)
Derived from the reference map by orthology, which does not show that the pathway is active here.
Class: Metabolism > Xenobiotics biodegradation and metabolism

Reactions
  5-Fluoromuconolactone => 2-Maleylacetate. 5-Fluoromuconolactone + H2O <=> 2-Maleylacetate + Hydrofluoric acid (R08120, EC 3.1.1.45). Catalysed by carboxymethylenebutenolidase: PTUN_a2108, PTUN_a3234.
  4-Fluoromuconolactone => 2-Maleylacetate. 4-Fluoromuconolactone + H2O <=> 2-Maleylacetate + Hydrofluoric acid (R08121, EC 3.1.1.45). Catalysed by carboxymethylenebutenolidase: PTUN_a2108, PTUN_a3234.
